Organism: Asparagus officinalis
Source: MapMan bin assignment (PLAZA 5.0)

Genes assigned to this bin (1):
- evm.TU.AsparagusV1_02.958.V1.1

MapMan bin: Coenzyme metabolism > tetrapyrrol biosynthesis > protoporphyrin IX formation > coproporphyrinogen III oxidase activities > oxygen-independent coproporphyrinogen III oxidase (HemN)
Identifier: 7.12.4.2.2
Parent bin: Coenzyme metabolism > tetrapyrrol biosynthesis > protoporphyrin IX formation > coproporphyrinogen III oxidase activities
